Organism: Amblyomma variegatum. Proteins placed by automatic annotation (unreviewed entries).

Member: cytochrome-c oxidase (EC 7.1.1.9). Genes: COI (D0VBL4)
  4 Fe(II)-[cytochrome c] + O2 + 8 H(+)(in) = 4 Fe(III)-[cytochrome c] + 2 H2O + 4 H(+)(out) [RHEA:11436]

Pathway: oxidative phosphorylation (energy metabolism) in Amblyomma variegatum.
